Organism: Ceratophyllum demersum
Source: MapMan bin assignment (PLAZA 5.0)

Genes assigned to this bin (1):
- CDE02G2600

MapMan bin: Photosynthesis > photophosphorylation > photosystem I > assembly and maintenance > assembly factor (YCF4)
Identifier: 1.1.4.3.4
Parent bin: Photosynthesis > photophosphorylation > photosystem I > assembly and maintenance
